# Carbon fixation pathways in prokaryotes - Polaribacter huanghezhanensis
KEGG pathway phg00720
Organism: Polaribacter huanghezhanensis (Prokaryotes > Bacteria > Bacteroidota > Polaribacter)
Genes are placed on KEGG's reference pathway by orthology. The organism may not use every step.
Class: Metabolism > Energy metabolism

Reductive citrate cycle (Arnon-Buchanan cycle) (module M00173, partly present)
1. Acetyl-CoA => Pyruvate. Reaction R01196 or R10866. No gene is listed for this step.
2. Pyruvate => Phosphoenolpyruvate. Reaction R00199 or R00206. No gene is listed for this step.
3. Phosphoenolpyruvate => Oxaloacetate. Reaction R00345. No gene is listed for this step.
  Alternative to steps 2-3: Pyruvate => Oxaloacetate. ATP + Pyruvate + HCO3- <=> ADP + Orthophosphate + Oxaloacetate (R00344, EC 6.4.1.1). Catalysed by pyruvate carboxylase: cfiB (KCTC32516_00289).
4. Oxaloacetate => (S)-Malate. (S)-Malate + NAD+ <=> Oxaloacetate + NADH + H+ (R00342, EC 1.1.1.37). Catalysed by malate dehydrogenase: mdh (KCTC32516_00293).
5. (S)-Malate <=> Fumarate. (S)-Malate <=> Fumarate + H2O (R01082, EC 4.2.1.2). Catalysed by fumarate hydratase, class II: fumC (KCTC32516_02216).
6. Fumarate <=> Succinate. Quinone + Succinate <=> Hydroquinone + Fumarate (R02164, EC 1.3.5.1). Catalysed by succinate dehydrogenase flavoprotein subunit: frdA (KCTC32516_00669); succinate dehydrogenase iron-sulfur subunit: frdB (KCTC32516_00670); succinate dehydrogenase cytochrome b subunit: KCTC32516_00668.
7. Succinate => Succinyl-CoA. ATP + Succinate + CoA <=> ADP + Orthophosphate + Succinyl-CoA (R00405, EC 6.2.1.5). Catalysed by succinyl-CoA synthetase alpha subunit: sucD (KCTC32516_02112); succinyl-CoA synthetase beta subunit: sucC (KCTC32516_02276).
8. Succinyl-CoA => 2-Oxoglutarate. Reaction R01197. No gene is listed for this step.
9. 2-Oxoglutarate => Isocitrate. Isocitrate + NADP+ <=> 2-Oxoglutarate + CO2 + NADPH + H+ (R00267, EC 1.1.1.42). Catalysed by isocitrate dehydrogenase: icd (KCTC32516_00028).
10. Isocitrate => cis-Aconitate. Isocitrate <=> cis-Aconitate + H2O (R01900, EC 4.2.1.3). Catalysed by aconitate hydratase A / 2-methylisocitrate dehydratase: acn (KCTC32516_01949).
11. cis-Aconitate => Citrate. Citrate <=> cis-Aconitate + H2O (R01325, EC 4.2.1.3). Catalysed by aconitate hydratase A / 2-methylisocitrate dehydratase: acn.
12. Citrate => (3S)-Citryl-CoA. Reaction R01322. No gene is listed for this step.
13. (3S)-Citryl-CoA => Oxaloacetate + Acetyl-CoA. Reaction R00354. No gene is listed for this step.

Further reactions
  Acetyl-CoA => Malonyl-CoA. ATP + Acetyl-CoA + HCO3- <=> ADP + Orthophosphate + Malonyl-CoA (R00742, EC 6.4.1.2). Catalysed by acetyl-CoA carboxylase, biotin carboxylase subunit: accC (KCTC32516_01019); acetyl-CoA carboxylase carboxyl transferase subunit alpha: accA (KCTC32516_01643); acetyl-CoA carboxylase carboxyl transferase subunit beta: accD (KCTC32516_00352); acetyl-CoA carboxylase biotin carboxyl carrier protein: accB (KCTC32516_01020).
  (S)-Methylmalonyl-CoA => (R)-Methylmalonyl-CoA. (R)-Methylmalonyl-CoA <=> (S)-Methylmalonyl-CoA (R02765, EC 5.1.99.1). Catalysed by methylmalonyl-CoA/ethylmalonyl-CoA epimerase: fosB_1 (KCTC32516_01044).
  (R)-Methylmalonyl-CoA <=> Succinyl-CoA (R00833, EC 5.4.99.2). Catalysed by methylmalonyl-CoA mutase: mutB (KCTC32516_01524), scpA (KCTC32516_01526).
  Acetoacetyl-CoA => Acetyl-CoA. 2 Acetyl-CoA <=> CoA + Acetoacetyl-CoA (R00238, EC 2.3.1.9). Catalysed by acetyl-CoA C-acetyltransferase: phaA (KCTC32516_01650).
  Formate + Tetrahydrofolate => 10-Formyltetrahydrofolate. Tetrahydrofolate + Formate + ATP <=> ADP + Orthophosphate + 10-Formyltetrahydrofolate (R00943, EC 6.3.4.3). Catalysed by formate--tetrahydrofolate ligase: fhs (KCTC32516_00294).
  10-Formyltetrahydrofolate => 5,10-Methenyltetrahydrofolate. 5,10-Methenyltetrahydrofolate + H2O <=> 10-Formyltetrahydrofolate + H+ (R01655, EC 3.5.4.9). Catalysed by methylenetetrahydrofolate dehydrogenase (NADP+) / methenyltetrahydrofolate cyclohydrolase: folD (KCTC32516_01718).
  5,10-Methenyltetrahydrofolate => 5,10-Methylenetetrahydrofolate. 5,10-Methylenetetrahydrofolate + NADP+ <=> 5,10-Methenyltetrahydrofolate + NADPH (R01220, EC 1.5.1.5). Catalysed by methylenetetrahydrofolate dehydrogenase (NADP+) / methenyltetrahydrofolate cyclohydrolase: folD.
  5,10-Methylenetetrahydrofolate => 5-Methyltetrahydrofolate. 5-Methyltetrahydrofolate + NAD+ <=> 5,10-Methylenetetrahydrofolate + NADH + H+ (R07168, EC 1.5.1.54). Catalysed by methylenetetrahydrofolate reductase (NADH): metF (KCTC32516_01222).
  Acetate => Acetyl-CoA. ATP + Acetate + CoA <=> AMP + Diphosphate + Acetyl-CoA (R00235, EC 6.2.1.1). Catalysed by acetyl-CoA synthetase: acsA (KCTC32516_01697).
